Beta-alanine biosynthesis in Clytia hemisphaerica

Class: Amino-acid biosynthesis. Proteins placed by automatic annotation (unreviewed entries).

Member: dihydropyrimidine dehydrogenase (NADP(+)) (EC 1.3.1.2). Genes: CLYHEMG022966 (A0A7M5XK40)
  5,6-dihydrouracil + NADP(+) = uracil + NADPH + H(+) [RHEA:18093]
